# Lysine degradation - Drosophila pseudoobscura
KEGG pathway dpo00310
Organism: Drosophila pseudoobscura (Eukaryotes > Animals > Insects > Diptera)
The steps and any description are KEGG's general ones. This genome's genes are matched to them by orthology.
Class: Metabolism > Amino acid metabolism

Lysine degradation, lysine => saccharopine => acetoacetyl-CoA (module M00032, partly present)
(1) L-Lysine => N6-(L-1,3-Dicarboxypropyl)-L-lysine. N6-(L-1,3-Dicarboxypropyl)-L-lysine + NADP+ + H2O <=> L-Lysine + 2-Oxoglutarate + NADPH + H+ (R00716, EC 1.5.1.8). Catalysed by alpha-aminoadipic semialdehyde synthase: LKRSDH (4817347).
(2) N6-(L-1,3-Dicarboxypropyl)-L-lysine <=> L-2-Aminoadipate 6-semialdehyde. N6-(L-1,3-Dicarboxypropyl)-L-lysine + NAD+ + H2O <=> L-Glutamate + L-2-Aminoadipate 6-semialdehyde + NADH + H+ (R02313, EC 1.5.1.9). Catalysed by alpha-aminoadipic semialdehyde synthase: LKRSDH.
(3) L-2-Aminoadipate 6-semialdehyde => L-2-Aminoadipate. L-2-Aminoadipate 6-semialdehyde + NAD+ + H2O <=> L-2-Aminoadipate + NADH + H+ (R03102, EC 1.2.1.31). Catalysed by aldehyde dehydrogenase family 7 member A1: Aldh7A1 (4811866). Alternatively: L-2-Aminoadipate 6-semialdehyde + NADP+ + H2O <=> L-2-Aminoadipate + NADPH + H+ (R03103, EC 1.2.1.31). Catalysed by aldehyde dehydrogenase family 7 member A1: Aldh7A1.
(4) L-2-Aminoadipate <=> 2-Oxoadipate. Reaction R01939. No gene is listed for this step.
(5) 2-Oxoadipate + Enzyme N6-(lipoyl)lysine => [Dihydrolipoyllysine-residue succinyltransferase] S-glutaryldihydrolipoyllysine. 2-Oxoadipate + Enzyme N6-(lipoyl)lysine <=> [Dihydrolipoyllysine-residue succinyltransferase] S-glutaryldihydrolipoyllysine + CO2 (R01940, EC 1.2.4.-). Catalysed by 2-oxoadipate dehydrogenase E1 component: 4800345. Alternatively: 2-Oxoadipate + Thiamin diphosphate <=> 4-Carboxy-1-hydroxybutyryl-ThPP + CO2 (R13166, EC 1.2.4.-). Catalysed by 2-oxoadipate dehydrogenase E1 component: 4800345. Then: 4-Carboxy-1-hydroxybutyryl-ThPP + Enzyme N6-(lipoyl)lysine <=> [Dihydrolipoyllysine-residue succinyltransferase] S-glutaryldihydrolipoyllysine + Thiamin diphosphate (R13167, EC 1.2.4.-). Catalysed by 2-oxoadipate dehydrogenase E1 component: 4800345.
(6) [Dihydrolipoyllysine-residue succinyltransferase] S-glutaryldihydrolipoyllysine => Glutaryl-CoA. Glutaryl-CoA + Enzyme N6-(dihydrolipoyl)lysine <=> CoA + [Dihydrolipoyllysine-residue succinyltransferase] S-glutaryldihydrolipoyllysine (R02571, EC 2.3.1.61). Catalysed by 2-oxoglutarate dehydrogenase E2 component (dihydrolipoamide succinyltransferase): 6897970.
* Alternative to steps 5-6: 2-Oxoadipate => Glutaryl-CoA. 2-Oxoadipate + CoA + NAD+ <=> Glutaryl-CoA + CO2 + NADH + H+ (R01933, EC 1.2.1.-). Catalysed by dihydrolipoyl dehydrogenase: 4813108; 2-oxoglutarate dehydrogenase E2 component (dihydrolipoamide succinyltransferase): 6897970; 2-oxoadipate dehydrogenase E1 component: 4800345.
(7) New starting compound: Enzyme N6-(dihydrolipoyl)lysine => Enzyme N6-(lipoyl)lysine. Enzyme N6-(dihydrolipoyl)lysine + NAD+ <=> Enzyme N6-(lipoyl)lysine + NADH + H+ (R07618, EC 1.8.1.4). Catalysed by dihydrolipoyl dehydrogenase: 4813108.
(8) From the product of step 6: Glutaryl-CoA => Crotonoyl-CoA. Glutaryl-CoA + Electron-transferring flavoprotein <=> Crotonoyl-CoA + Reduced electron-transferring flavoprotein + CO2 (R02488, EC 1.3.8.6). Catalysed by glutaryl-CoA dehydrogenase: 4817856.
(9) Crotonoyl-CoA => (S)-3-Hydroxybutanoyl-CoA. (S)-3-Hydroxybutanoyl-CoA <=> Crotonoyl-CoA + H2O (R03026, EC 4.2.1.17). Catalysed by enoyl-CoA hydratase: Echs1 (4805150); enoyl-CoA hydratase / long-chain 3-hydroxyacyl-CoA dehydrogenase: Mtpalpha (4816964).
(10) (S)-3-Hydroxybutanoyl-CoA <=> Acetoacetyl-CoA. Reaction R01975. No gene is listed for this step.

Further reactions
* Acetoacetyl-CoA => Acetyl-CoA. 2 Acetyl-CoA <=> CoA + Acetoacetyl-CoA (R00238, EC 2.3.1.9). Catalysed by acetyl-CoA C-acetyltransferase: Acat2 (4812263), Acat1 (4814560).
* Protein lysine => Procollagen 5-hydroxy-L-lysine. Protein lysine + 2-Oxoglutarate + Oxygen <=> Procollagen 5-hydroxy-L-lysine + Succinate + CO2 (R03376, EC 1.14.11.4). Catalysed by procollagen-lysine,2-oxoglutarate 5-dioxygenase, invertebrate: Plod (4813297).
* Procollagen 5-hydroxy-L-lysine => 5-(D-Galactosyloxy)-L-lysine-procollagen. UDP-alpha-D-galactose + Procollagen 5-hydroxy-L-lysine <=> UDP + 5-(D-Galactosyloxy)-L-lysine-procollagen (R03380, EC 2.4.1.50). Catalysed by collagen beta-1,O-galactosyltransferase: 4818107.
* L-Hydroxylysine => 5-Phosphooxy-L-lysine. GTP + L-Hydroxylysine <=> GDP + 5-Phosphooxy-L-lysine (R03378, EC 2.7.1.81). Catalysed by hydroxylysine kinase: 4817340.
* Protein lysine => Protein N6-methyl-L-lysine. Protein lysine + S-Adenosyl-L-methionine <=> Protein N6-methyl-L-lysine + S-Adenosyl-L-homocysteine (R03875, EC 2.1.1.354, 2.1.1.355, 2.1.1.356, 2.1.1.357, 2.1.1.359, 2.1.1.360, 2.1.1.361, 2.1.1.367, 2.1.1.60). Catalysed by [histone H3]-lysine9 N-methyltransferase (ecotropic virus integration site 1 protein): ham (6902953); [histone H3]-lysine4 N-trimethyltransferase ASH1L: ash1 (4812467); [histone H3]-lysine4 N-trimethyltransferase MLL1: trx (6897275); [histone H3]-lysine4 N-trimethyltransferase MLL3: trr (4814729); [histone H3]-lysine9 N-trimethyltransferase SUV39H: 4803095; [histone H3]-lysine9 N-trimethyltransferase EHMT: G9a (4815487); [histone H3]-lysine4 N-trimethyltransferase SETD1: Set1 (6897797); [histone H3]-lysine36 N-trimethyltransferase: Set2 (4814289); [histone H3]-lysine36 N-dimethyltransferase NSD2: NSD (4801107); [histone H3]-lysine4/36 N-trimethyltransferase SMYD: Smyd3 (4814717); [histone H3]-lysine79 N-trimethyltransferase: gpp (4802292); [histone H4]-lysine20 N-methyltransferase SETD8: Set8 (4801942); [histone H3]-lysine27 N-trimethyltransferase EZH2: E(z) (4813247); [histone H3]-lysine36 N-dimethyltransferase SETMAR: 4802104; calmodulin-lysine N-methyltransferase: 4816728.
* Protein N6-methyl-L-lysine => Protein N6,N6-dimethyl-L-lysine. S-Adenosyl-L-methionine + Protein N6-methyl-L-lysine <=> S-Adenosyl-L-homocysteine + Protein N6,N6-dimethyl-L-lysine (R04866, EC 2.1.1.354, 2.1.1.355, 2.1.1.356, 2.1.1.357, 2.1.1.359, 2.1.1.360, 2.1.1.362, 2.1.1.60). Catalysed by [histone H3]-lysine4 N-trimethyltransferase ASH1L: ash1; [histone H3]-lysine4 N-trimethyltransferase MLL1: trx; [histone H3]-lysine4 N-trimethyltransferase MLL3: trr; [histone H3]-lysine9 N-trimethyltransferase SUV39H: 4803095; [histone H3]-lysine9 N-trimethyltransferase EHMT: G9a; [histone H3]-lysine4 N-trimethyltransferase SETD1: Set1; [histone H3]-lysine36 N-trimethyltransferase: Set2; [histone H3]-lysine36 N-dimethyltransferase NSD2: NSD; [histone H3]-lysine4/36 N-trimethyltransferase SMYD: Smyd3; [histone H3]-lysine79 N-trimethyltransferase: gpp; [histone H4]-N-methyl-L-lysine20 N-methyltransferase: Hmt4-20 (6901853); [histone H3]-lysine27 N-trimethyltransferase EZH2: E(z); [histone H3]-lysine36 N-dimethyltransferase SETMAR: 4802104; calmodulin-lysine N-methyltransferase: 4816728.
* Protein N6,N6-dimethyl-L-lysine => Protein N6,N6,N6-trimethyl-L-lysine. S-Adenosyl-L-methionine + Protein N6,N6-dimethyl-L-lysine <=> S-Adenosyl-L-homocysteine + Protein N6,N6,N6-trimethyl-L-lysine (R04867, EC 2.1.1.354, 2.1.1.355, 2.1.1.356, 2.1.1.359, 2.1.1.360, 2.1.1.366, 2.1.1.60). Catalysed by [histone H3]-lysine4 N-trimethyltransferase ASH1L: ash1; [histone H3]-lysine4 N-trimethyltransferase MLL1: trx; [histone H3]-lysine4 N-trimethyltransferase MLL3: trr; [histone H3]-lysine9 N-trimethyltransferase SUV39H: 4803095; [histone H3]-lysine9 N-trimethyltransferase EHMT: G9a; [histone H3]-N6,N6-dimethyl-lysine9 N-methyltransferase: egg (6898620); [histone H3]-lysine4 N-trimethyltransferase SETD1: Set1; [histone H3]-lysine36 N-trimethyltransferase: Set2; [histone H3]-lysine36 N-dimethyltransferase NSD2: NSD; [histone H3]-lysine4/36 N-trimethyltransferase SMYD: Smyd3; [histone H3]-lysine79 N-trimethyltransferase: gpp; [histone H3]-lysine27 N-trimethyltransferase EZH2: E(z); calmodulin-lysine N-methyltransferase: 4816728.
* N6,N6,N6-Trimethyl-L-lysine => (3S)-3-Hydroxy-N6,N6,N6-trimethyl-L-lysine. N6,N6,N6-Trimethyl-L-lysine + 2-Oxoglutarate + Oxygen <=> (3S)-3-Hydroxy-N6,N6,N6-trimethyl-L-lysine + Succinate + CO2 (R03451, EC 1.14.11.8). Catalysed by trimethyllysine dioxygenase: Tmlh (4801861).
* 4-Trimethylammoniobutanal => 4-Trimethylammoniobutanoate. 4-Trimethylammoniobutanal + NAD+ + H2O <=> 4-Trimethylammoniobutanoate + NADH + H+ (R03283, EC 1.2.1.3). Catalysed by aldehyde dehydrogenase (NAD+): 4801126, 4818031, Aldh-III (6898694), 6903367; aldehyde dehydrogenase family 7 member A1: Aldh7A1.
* 4-Trimethylammoniobutanoate => Carnitine. 4-Trimethylammoniobutanoate + 2-Oxoglutarate + Oxygen <=> Carnitine + Succinate + CO2 (R02397, EC 1.14.11.1). Catalysed by gamma-butyrobetaine dioxygenase: 4803347, 4811764, 6902106.
